EMBL GEMs Desulfotomaculum hydrothermale Lam5 DSM 18033: Cell Envelope Biosynthesis
Organism: Desulfotomaculum hydrothermale Lam5 DSM 18033
99 reactions and 27 genes.
The model file names no subsystems; reactions are grouped by the subsystem or pathway that their identifiers have in BiGG, VMH, KEGG or MetaCyc, so a group may be only a fragment of its pathway.

1. 3-oxoacyl-[acyl-carrier-protein] reductase (n-C4:0), EC 1.1.1.100
   Acetoacetyl-ACP + H+ + NADPH <=> (3R)-3-Hydroxyacyl-[acyl-carrier protein] + NADP+  (cytosol)
   Genes: WP_008409485.1

2. 3-hydroxyacyl-[acyl-carrier-protein] dehydratase (n-C4:0), EC 4.2.1.58
   (3R)-3-Hydroxyacyl-[acyl-carrier protein] => But-2-enoyl-[acyl-carrier protein] + H2O  (cytosol)
   Genes: WP_008410549.1

3. Enoyl-[acyl-carrier-protein] reductase (NADH) (n-C4:0), EC 2.3.1.-
   But-2-enoyl-[acyl-carrier protein] + H+ + NADH => Butyryl-ACP (n-C4:0ACP) + NAD+  (cytosol)
   Genes: WP_008411964.1

4. 3-oxoacyl-[acyl-carrier-protein] synthase (n-C6:0), EC 2.3.1.86
   Butyryl-ACP (n-C4:0ACP) + H+ + Malonyl-[acyl-carrier protein] => 3-Oxohexanoyl-[acyl-carrier protein] + Acyl carrier protein + CO2  (cytosol)
   Genes: WP_008411957.1 or WP_008411966.1

5. 3-oxoacyl-[acyl-carrier-protein] reductase (n-C6:0), EC 2.3.1.86
   3-Oxohexanoyl-[acyl-carrier protein] + H+ + NADPH <=> (R)-3-Hydroxyhexanoyl-[acyl-carrier protein] + NADP+  (cytosol)
   Genes: WP_008409485.1

6. 3-hydroxyacyl-[acyl-carrier-protein] dehydratase (n-C6:0), EC 4.2.1.59
   (R)-3-Hydroxyhexanoyl-[acyl-carrier protein] => H2O + Trans-Hex-2-enoyl-[acyl-carrier protein]  (cytosol)
   Genes: WP_008410549.1

7. Enoyl-[acyl-carrier-protein] reductase (NADH) (n-C6:0), EC 2.3.1.-
   H+ + NADH + Trans-Hex-2-enoyl-[acyl-carrier protein] => Hexanoyl-ACP (n-C6:0ACP) + NAD+  (cytosol)
   Genes: WP_008411964.1

8. 3-oxoacyl-[acyl-carrier-protein] synthase (n-C8:0), EC 2.3.1.86
   H+ + Hexanoyl-ACP (n-C6:0ACP) + Malonyl-[acyl-carrier protein] => 3-Oxooctanoyl-[acyl-carrier protein] + Acyl carrier protein + CO2  (cytosol)
   Genes: WP_008411957.1 or WP_008411966.1

9. 3-oxoacyl-[acyl-carrier-protein] reductase (n-C8:0), EC 2.3.1.86
   3-Oxooctanoyl-[acyl-carrier protein] + H+ + NADPH <=> (R)-3-Hydroxyoctanoyl-[acyl-carrier protein] + NADP+  (cytosol)
   Genes: WP_008409485.1

10. 3-hydroxyacyl-[acyl-carrier-protein] dehydratase (n-C8:0), EC 4.2.1.59
   (R)-3-Hydroxyoctanoyl-[acyl-carrier protein] => H2O + Trans-Oct-2-enoyl-[acyl-carrier protein]  (cytosol)
   Genes: WP_008410549.1

11. Enoyl-[acyl-carrier-protein] reductase (NADH) (n-C8:0), EC 2.3.1.-
   H+ + NADH + Trans-Oct-2-enoyl-[acyl-carrier protein] => NAD+ + Octanoyl-ACP (n-C8:0ACP)  (cytosol)
   Genes: WP_008411964.1

12. 3-oxoacyl-[acyl-carrier-protein] synthase (n-C10:0), EC 2.3.1.86
   H+ + Malonyl-[acyl-carrier protein] + Octanoyl-ACP (n-C8:0ACP) => 3-Oxodecanoyl-[acyl-carrier protein] + Acyl carrier protein + CO2  (cytosol)
   Genes: WP_008411957.1 or WP_008411966.1

13. 3-oxoacyl-[acyl-carrier-protein] reductase (n-C10:0), EC 2.3.1.86
   3-Oxodecanoyl-[acyl-carrier protein] + H+ + NADPH <=> (R)-3-Hydroxydecanoyl-[acyl-carrier protein] + NADP+  (cytosol)
   Genes: WP_008409485.1

14. 3-hydroxyacyl-[acyl-carrier-protein] dehydratase (n-C10:0), EC 4.2.1.59
   (R)-3-Hydroxydecanoyl-[acyl-carrier protein] => H2O + Trans-Dec-2-enoyl-[acyl-carrier protein]  (cytosol)
   Genes: WP_008410549.1

15. Enoyl-[acyl-carrier-protein] reductase (NADH) (n-C10:0), EC 2.3.1.-
   H+ + NADH + Trans-Dec-2-enoyl-[acyl-carrier protein] => Decanoyl-ACP (n-C10:0ACP) + NAD+  (cytosol)
   Genes: WP_008411964.1

16. 3-oxoacyl-[acyl-carrier-protein] synthase (n-C12:0), EC 2.3.1.86
   Decanoyl-ACP (n-C10:0ACP) + H+ + Malonyl-[acyl-carrier protein] => 3-Oxododecanoyl-[acyl-carrier protein] + Acyl carrier protein + CO2  (cytosol)
   Genes: WP_008411957.1 or WP_008411966.1

17. 3-oxoacyl-[acyl-carrier-protein] reductase (n-C12:0), EC 2.3.1.86
   3-Oxododecanoyl-[acyl-carrier protein] + H+ + NADPH <=> (R)-3-Hydroxydodecanoyl-[acyl-carrier protein] + NADP+  (cytosol)
   Genes: WP_008409485.1

18. 3-hydroxyacyl-[acyl-carrier-protein] dehydratase (n-C12:0), EC 4.2.1.59
   (R)-3-Hydroxydodecanoyl-[acyl-carrier protein] => H2O + Trans-Dodec-2-enoyl-[acyl-carrier protein]  (cytosol)
   Genes: WP_008410549.1

19. Enoyl-[acyl-carrier-protein] reductase (NADH) (n-C12:0), EC 2.3.1.-
   H+ + NADH + Trans-Dodec-2-enoyl-[acyl-carrier protein] => Dodecanoyl-ACP (n-C12:0ACP) + NAD+  (cytosol)
   Genes: WP_008411964.1

20. 3-oxoacyl-[acyl-carrier-protein] synthase (n-C14:0), EC 2.3.1.86
   Dodecanoyl-ACP (n-C12:0ACP) + H+ + Malonyl-[acyl-carrier protein] => 3-Oxotetradecanoyl-[acyl-carrier protein] + Acyl carrier protein + CO2  (cytosol)
   Genes: WP_008411957.1 or WP_008411966.1

21. 3-oxoacyl-[acyl-carrier-protein] reductase (n-C14:0), EC 2.3.1.86
   3-Oxotetradecanoyl-[acyl-carrier protein] + H+ + NADPH <=> (R)-3-Hydroxytetradecanoyl-[acyl-carrier protein] + NADP+  (cytosol)
   Genes: WP_008409485.1

22. 3-hydroxyacyl-[acyl-carrier-protein] dehydratase (n-C14:0), EC 4.2.1.59
   (R)-3-Hydroxytetradecanoyl-[acyl-carrier protein] => H2O + Trans-Tetradec-2-enoyl-[acyl-carrier protein]  (cytosol)
   Genes: WP_008410549.1

23. Enoyl-[acyl-carrier-protein] reductase (NADH) (n-C14:0), EC 2.3.1.-
   H+ + NADH + Trans-Tetradec-2-enoyl-[acyl-carrier protein] => Myristoyl-ACP (n-C14:0ACP) + NAD+  (cytosol)
   Genes: WP_008411964.1

24. 3-oxoacyl-[acyl-carrier-protein] synthase (n-C16:0), EC 2.3.1.86
   H+ + Malonyl-[acyl-carrier protein] + Myristoyl-ACP (n-C14:0ACP) => 3-Oxohexadecanoyl-[acyl-carrier protein] + Acyl carrier protein + CO2  (cytosol)
   Genes: WP_008411957.1 or WP_008411966.1

25. 3-oxoacyl-[acyl-carrier-protein] reductase (n-C16:0), EC 2.3.1.86
   3-Oxohexadecanoyl-[acyl-carrier protein] + H+ + NADPH <=> R-3-hydroxypalmitoyl-[acyl-carrier protein] + NADP+  (cytosol)
   Genes: WP_008409485.1

26. 3-hydroxyacyl-[acyl-carrier-protein] dehydratase (n-C16:0), EC 4.2.1.59
   R-3-hydroxypalmitoyl-[acyl-carrier protein] => H2O + Trans-Hexadec-2-enoyl-[acyl-carrier protein]  (cytosol)
   Genes: WP_008410549.1

27. Enoyl-[acyl-carrier-protein] reductase (NADH) (n-C16:0), EC 1.3.1.9
   H+ + NADH + Trans-Hexadec-2-enoyl-[acyl-carrier protein] => NAD+ + Palmitoyl-ACP (n-C16:0ACP)  (cytosol)
   Genes: WP_008411964.1

28. 3-oxoacyl-[acyl-carrier-protein] synthase (n-C18:0), EC 2.3.1.41
   H+ + Malonyl-[acyl-carrier protein] + Palmitoyl-ACP (n-C16:0ACP) => 3-Oxooctadecanoyl-[acyl-carrier protein] + Acyl carrier protein + CO2  (cytosol)
   Genes: WP_008411957.1 or WP_008411966.1

29. 3-oxoacyl-[acyl-carrier-protein] reductase (n-C18:0), EC 1.1.1.100
   3-Oxooctadecanoyl-[acyl-carrier protein] + H+ + NADPH <=> (R)-3-Hydroxyoctadecanoyl-[acyl-carrier protein] + NADP+  (cytosol)
   Genes: WP_008409485.1

30. 3-hydroxyacyl-[acyl-carrier-protein] dehydratase (n-C18:0), EC 4.2.1.61
   (R)-3-Hydroxyoctadecanoyl-[acyl-carrier protein] => H2O + Trans-octadec-2-enoyl-[acyl-carrier protein]  (cytosol)
   Genes: WP_008410549.1

31. Enoyl-[acyl-carrier-protein] reductase (NADH) (n-C18:0), EC 1.3.1.9
   H+ + NADH + Trans-octadec-2-enoyl-[acyl-carrier protein] => NAD+ + Octadecanoyl-ACP (n-C18:0ACP)  (cytosol)
   Genes: WP_008411964.1

32. Acyl-[acyl-carrier-protein] synthetase (n-C14:0), EC 6.2.1.20
   Acyl carrier protein + ATP + Tetradecanoate (n-C14:0) => AMP + Myristoyl-ACP (n-C14:0ACP) + Diphosphate  (cytosol)

33. Acyl-[acyl-carrier-protein] synthetase  (n-C14:1), EC 6.2.1.20
   Acyl carrier protein + ATP + Tetradecenoate (n-C14:1) => AMP + Diphosphate + Cis-tetradec-7-enoyl-[acyl-carrier protein] (n-C14:1)  (cytosol)

34. 3-oxoacyl-[acyl-carrier-protein] synthase (n-C16:1), EC 2.3.1.41
   H+ + Malonyl-[acyl-carrier protein] + Cis-tetradec-7-enoyl-[acyl-carrier protein] (n-C14:1) => 3-oxo-cis-palm-9-eoyl-[acyl-carrier protein] + Acyl carrier protein + CO2  (cytosol)
   Genes: WP_008411957.1 or WP_008411966.1

35. 3-oxoacyl-[acyl-carrier-protein] reductase (n-C16:1), EC 1.1.1.100
   3-oxo-cis-palm-9-eoyl-[acyl-carrier protein] + H+ + NADPH => (R)-3-hydroxy-cis-palm-9-eoyl-[acyl-carrier protein] + NADP+  (cytosol)
   Genes: WP_008409485.1

36. 3-hydroxyacyl-[acyl-carrier-protein] dehydratase (n-C16:1), EC 4.2.1.61
   (R)-3-hydroxy-cis-palm-9-eoyl-[acyl-carrier protein] => H2O + Trans-3-cis-9-palmitoleoyl-[acyl-carrier protein]  (cytosol)
   Genes: WP_008410549.1

37. Enoyl-[acyl-carrier-protein] reductase (NADH) (n-C16:1), EC 1.3.1.9
   H+ + NADH + Trans-3-cis-9-palmitoleoyl-[acyl-carrier protein] => Cis-hexadec-9-enoyl-[acyl-carrier protein] (n-C16:1) + NAD+  (cytosol)
   Genes: WP_008411964.1

38. 3-oxoacyl-[acyl-carrier-protein] synthase (n-C18:1), EC 2.3.1.179
   H+ + Cis-hexadec-9-enoyl-[acyl-carrier protein] (n-C16:1) + Malonyl-[acyl-carrier protein] => 3-oxo-cis-vacc-11-enoyl-[acyl-carrier protein] + Acyl carrier protein + CO2  (cytosol)
   Genes: WP_008411957.1 or WP_008411966.1

39. 3-oxoacyl-[acyl-carrier-protein] reductase (n-C18:1), EC 1.1.1.100
   3-oxo-cis-vacc-11-enoyl-[acyl-carrier protein] + H+ + NADPH => (R)-3-hydroxy-cis-vacc-11-enoyl-[acyl-carrier protein] + NADP+  (cytosol)
   Genes: WP_008409485.1

40. 3-hydroxyacyl-[acyl-carrier-protein] dehydratase (n-C18:1), EC 4.2.1.61
   (R)-3-hydroxy-cis-vacc-11-enoyl-[acyl-carrier protein] => H2O + Trans-3-cis-11-vacceoyl-[acyl-carrier protein]  (cytosol)
   Genes: WP_008410549.1

41. Enoyl-[acyl-carrier-protein] reductase (NADH) (n-C18:1), EC 1.3.1.9
   H+ + NADH + Trans-3-cis-11-vacceoyl-[acyl-carrier protein] => NAD+ + Cis-octadec-11-enoyl-[acyl-carrier protein] (n-C18:1)  (cytosol)
   Genes: WP_008411964.1

42. Acyl-[acyl-carrier-protein] synthetase  (n-C16:0), EC 6.2.1.20
   Acyl carrier protein + ATP + Hexadecanoate (n-C16:0) => AMP + Palmitoyl-ACP (n-C16:0ACP) + Diphosphate  (cytosol)

43. Acyl-[acyl-carrier-protein] synthetase  (n-C12:0), EC 6.2.1.
   Acyl carrier protein + ATP + Dodecanoate (n-C12:0) => AMP + Dodecanoyl-ACP (n-C12:0ACP) + Diphosphate  (cytosol)

44. Acyl-[acyl-carrier-protein] synthetase  (n-C10:0), EC 6.2.1.20
   Acyl carrier protein + ATP + Decanoate (n-C10:0) => AMP + Decanoyl-ACP (n-C10:0ACP) + Diphosphate  (cytosol)

45. Trans-2-decenoyl-ACP isomerase
   Trans-Dec-2-enoyl-[acyl-carrier protein] <=> Cis-dec-3-enoyl-[acyl-carrier protein] (n-C10:1)  (cytosol)

46. 3-oxoacyl-[acyl-carrier-protein] synthase (n-C12:1), EC 2.3.1.41
   Cis-dec-3-enoyl-[acyl-carrier protein] (n-C10:1) + H+ + Malonyl-[acyl-carrier protein] => 3-oxo-cis-dodec-5-enoyl-[acyl-carrier protein] + Acyl carrier protein + CO2  (cytosol)
   Genes: WP_008411957.1 or WP_008411966.1

47. 3-oxoacyl-[acyl-carrier-protein] reductase (n-C12:1), EC 1.1.1.100
   3-oxo-cis-dodec-5-enoyl-[acyl-carrier protein] + H+ + NADPH => (R)-3-hydroxy-cis-dodec-5-enoyl-[acyl-carrier protein] + NADP+  (cytosol)
   Genes: WP_008409485.1

48. 3-hydroxyacyl-[acyl-carrier-protein] dehydratase (n-C12:1), EC 4.2.1.61
   (R)-3-hydroxy-cis-dodec-5-enoyl-[acyl-carrier protein] => H2O + Trans-3-cis-5-dodecenoyl-[acyl-carrier protein]  (cytosol)
   Genes: WP_008410549.1

49. Enoyl-[acyl-carrier-protein] reductase (NADH) (n-C12:1), EC 1.3.1.9
   H+ + NADH + Trans-3-cis-5-dodecenoyl-[acyl-carrier protein] => Cis-dodec-5-enoyl-[acyl-carrier protein] (n-C12:1) + NAD+  (cytosol)
   Genes: WP_008411964.1

50. 3-oxoacyl-[acyl-carrier-protein] synthase (n-C14:1), EC 2.3.1.41
   Cis-dodec-5-enoyl-[acyl-carrier protein] (n-C12:1) + H+ + Malonyl-[acyl-carrier protein] => 3-oxo-cis-myristol-7-eoyl-[acyl-carrier protein] + Acyl carrier protein + CO2  (cytosol)
   Genes: WP_008411957.1 or WP_008411966.1

51. 3-oxoacyl-[acyl-carrier-protein] reductase (n-C14:1), EC 1.1.1.100
   3-oxo-cis-myristol-7-eoyl-[acyl-carrier protein] + H+ + NADPH => (R)-3-hydroxy-cis-myristol-7-eoyl-[acyl-carrier protein] + NADP+  (cytosol)
   Genes: WP_008409485.1

52. 3-hydroxyacyl-[acyl-carrier-protein] dehydratase (n-C14:1), EC 4.2.1.61
   (R)-3-hydroxy-cis-myristol-7-eoyl-[acyl-carrier protein] => H2O + Trans-3-cis-7-myristoleoyl-[acyl-carrier protein]  (cytosol)
   Genes: WP_008410549.1

53. Enoyl-[acyl-carrier-protein] reductase (NADH) (n-C14:1), EC 1.3.1.9
   H+ + NADH + Trans-3-cis-7-myristoleoyl-[acyl-carrier protein] => NAD+ + Cis-tetradec-7-enoyl-[acyl-carrier protein] (n-C14:1)  (cytosol)
   Genes: WP_008411964.1

54. D-alanine-D-alanine ligase (reversible), EC 6.3.2.4
   2 D-Alanine + ATP <=> ADP + D-Alanyl-D-alanine + H+ + Phosphate  (cytosol)
   Genes: WP_048817789.1

55. UDP-N-acetylmuramoyl-L-alanyl-D-glutamyl-meso-2,6-diaminopimeloyl-D-alanyl-D-alanine synthetase, EC 6.3.2.10
   D-Alanyl-D-alanine + ATP + UDP-N-acetylmuramoyl-L-alanyl-D-gamma-glutamyl-meso-2,6-diaminopimelate => ADP + H+ + Phosphate + UDP-N-acetylmuramoyl-L-alanyl-D-glutamyl-meso-2,6-diaminopimeloyl-D-alanyl-D-alanine  (cytosol)
   Genes: WP_008412297.1

56. Phospho-N-acetylmuramoyl-pentapeptide-transferase (meso-2,6-diaminopimelate), EC 2.7.8.13
   Undecaprenyl phosphate + UDP-N-acetylmuramoyl-L-alanyl-D-glutamyl-meso-2,6-diaminopimeloyl-D-alanyl-D-alanine => Undecaprenyl-diphospho-N-acetylmuramoyl-L-alanyl-D-glutamyl-meso-2,6-diaminopimeloyl-D-alanyl-D-alanine + UMP  (cytosol)
   Genes: WP_008412300.1

57. UDP-N-acetylglucosamine-N-acetylmuramyl-(pentapeptide)pyrophosphoryl-undecaprenol N-acetylglucosamine transferase, EC 2.4.1.227
   UDP-N-acetyl-D-glucosamine + Undecaprenyl-diphospho-N-acetylmuramoyl-L-alanyl-D-glutamyl-meso-2,6-diaminopimeloyl-D-alanyl-D-alanine => H+ + Undecaprenyl-diphospho-N-acetylmuramoyl-(N-acetylglucosamine)-L-ala-D-glu-meso-2,6-diaminopimeloyl-D-ala-D-ala + UDP  (cytosol)
   Genes: WP_008412306.1 or WP_008413450.1

58. PBP substrate translocator
   Undecaprenyl-diphospho-N-acetylmuramoyl-(N-acetylglucosamine)-L-ala-D-glu-meso-2,6-diaminopimeloyl-D-ala-D-ala [cytosol] <=> Undecaprenyl-diphospho-N-acetylmuramoyl-(N-acetylglucosamine)-L-ala-D-glu-meso-2,6-diaminopimeloyl-D-ala-D-ala [extracellular space]
   Genes: WP_008412318.1

59. Murein polymerizing transglycosylase 2 (three linked units)
   Two linked disacharide pentapeptide murein units (uncrosslinked, middle of chain) + Undecaprenyl-diphospho-N-acetylmuramoyl-(N-acetylglucosamine)-L-ala-D-glu-meso-2,6-diaminopimeloyl-D-ala-D-ala => H+ + Three linked disacharide pentapeptide murein units (uncrosslinked, middle of chain) + Undecaprenyl diphosphate  (extracellular space)
   Genes: WP_048817853.1

60. Murein crosslinking transpeptidase 1A:(A2pm->D-ala) (periplasm)
   Three linked disacharide pentapeptide murein units (uncrosslinked, middle of chain) => 2 D-Alanine + Three disacharide linked murein units (pentapeptide crosslinked tetrapeptide (A2pm->D-ala) tetrapeptide corsslinked tetrapeptide (A2pm->D-ala)) (middle of chain)  (extracellular space)
   Genes: WP_048817853.1

61. Murein D,D-carboxypeptidase (murein5px4px4p) (periplasm), EC 3.4.16.4
   H2O + Three disacharide linked murein units (pentapeptide crosslinked tetrapeptide (A2pm->D-ala) tetrapeptide corsslinked tetrapeptide (A2pm->D-ala)) (middle of chain) => D-Alanine + Three disacharide linked murein units (tetrapeptide crosslinked tetrapeptide (A2pm->D-ala) & tetrapeptide corsslinked tetrapeptide (A2pm->D-ala)) (middle of chain)  (extracellular space)
   Genes: WP_008412667.1

62. Undecaprenyl-diphosphatase (periplasm)
   H2O + Undecaprenyl diphosphate => H+ + Phosphate + Undecaprenyl phosphate  (extracellular space)
   Genes: WP_008411437.1

63. Murein polymerizing transglycosylase
   2 Undecaprenyl-diphospho-N-acetylmuramoyl-(N-acetylglucosamine)-L-ala-D-glu-meso-2,6-diaminopimeloyl-D-ala-D-ala => 2 H+ + Two linked disacharide pentapeptide murein units (uncrosslinked, middle of chain) + 2 Undecaprenyl diphosphate  (extracellular space)
   Genes: WP_048817853.1

64. Murein crosslinking transpeptidase 1A:(A2pm->D-ala) (periplasm)
   Two linked disacharide pentapeptide murein units (uncrosslinked, middle of chain) => D-Alanine + Two disacharide linked murein units, pentapeptide crosslinked tetrapeptide (A2pm->D-ala) (middle of chain)  (extracellular space)
   Genes: WP_048817853.1

65. Murein D,D-carboxypeptidase (murein5px4p) (periplasm), EC 3.4.16.4
   H2O + Two disacharide linked murein units, pentapeptide crosslinked tetrapeptide (A2pm->D-ala) (middle of chain) => D-Alanine + Two disacharide linked murein units, tetrapeptide corsslinked tetrapeptide (A2pm->D-ala) (middle of chain)  (extracellular space)
   Genes: WP_008412667.1

66. Murein crosslinking transpeptidase 1B:(A2pm->A2pm) (periplasm)
   Two linked disacharide pentapeptide murein units (uncrosslinked, middle of chain) => D-Alanyl-D-alanine + Two disacharide linked murein units, pentapeptide corsslinked tripeptide (A2pm->A2pm) (middle of chain)  (extracellular space)
   Genes: WP_048817853.1

67. Murein D,D-carboxypeptidase (murein5p5p) (periplasm), EC 3.4.16.4
   H2O + Two linked disacharide pentapeptide murein units (uncrosslinked, middle of chain) => D-Alanine + Two linked disacharide pentapeptide and tetrapeptide murein units (uncrosslinked, middle of chain)  (extracellular space)
   Genes: WP_008412667.1

68. Murein D,D-carboxypeptidase (murein5p4p) (periplasm), EC 3.4.16.4
   H2O + Two linked disacharide pentapeptide and tetrapeptide murein units (uncrosslinked, middle of chain) => D-Alanine + Two linked disacharide tetrapeptide murein units (uncrosslinked, middle of chain)  (extracellular space)
   Genes: WP_008412667.1

69. Ethanolamine ammonia-lyase, EC 4.3.1.7
   Ethanolamine => Acetaldehyde + Ammonium  (cytosol)

70. Fatty-acid-CoA ligase (decanoate transport via vectoral Co-A coupling)
   ATP [cytosol] + CoA [cytosol] + Decanoate (n-C10:0) [periplasm] + H+ [periplasm] => AMP [cytosol] + Decanoyl-CoA (n-C10:0CoA) [cytosol] + H+ [cytosol] + Diphosphate [cytosol]
   Genes: WP_008411013.1

71. Fatty-acid-CoA thioesterase (decanoate), EC 3.1.2.2
   Decanoyl-CoA (n-C10:0CoA) + H2O => CoA + Decanoate (n-C10:0) + H+  (cytosol)

72. Fatty-acid-CoA ligase (dodecanoate transport via vectoral Co-A coupling)
   ATP [cytosol] + CoA [cytosol] + Dodecanoate (n-C12:0) [periplasm] + H+ [periplasm] => AMP [cytosol] + Dodecanoyl-CoA (n-C12:0CoA) [cytosol] + H+ [cytosol] + Diphosphate [cytosol]
   Genes: WP_008411013.1

73. Fatty-acid-CoA thioesterase (dodecanoate), EC 3.1.2.2
   Dodecanoyl-CoA (n-C12:0CoA) + H2O => CoA + Dodecanoate (n-C12:0) + H+  (cytosol)

74. Fatty-acid-CoA ligase (tetradecanoate transport via vectoral Co-A coupling)
   ATP [cytosol] + CoA [cytosol] + H+ [periplasm] + Tetradecanoate (n-C14:0) [periplasm] => AMP [cytosol] + H+ [cytosol] + Diphosphate [cytosol] + Tetradecanoyl-CoA (n-C14:0CoA) [cytosol]
   Genes: WP_008411013.1

75. Fatty-acid-CoA thioesterase (tetradecanoate), EC 3.1.2.2
   H2O + Tetradecanoyl-CoA (n-C14:0CoA) => CoA + H+ + Tetradecanoate (n-C14:0)  (cytosol)

76. Fatty-acid-CoA ligase (tetradecenoate transport via vectoral Co-A coupling)
   ATP [cytosol] + CoA [cytosol] + H+ [periplasm] + Tetradecenoate (n-C14:1) [periplasm] => AMP [cytosol] + H+ [cytosol] + Diphosphate [cytosol] + Tetradecenoyl-CoA (n-C14:1CoA) [cytosol]
   Genes: WP_008411013.1

77. Fatty-acid-CoA ligase (hexadecanoate transport via vectoral Co-A coupling)
   ATP [cytosol] + CoA [cytosol] + H+ [periplasm] + Hexadecanoate (n-C16:0) [periplasm] => AMP [cytosol] + H+ [cytosol] + Palmitoyl-CoA (n-C16:0CoA) [cytosol] + Diphosphate [cytosol]
   Genes: WP_008411013.1

78. Fatty-acid-CoA thioesterase (hexadecanoate), EC 3.1.2.22
   H2O + Palmitoyl-CoA (n-C16:0CoA) => CoA + H+ + Hexadecanoate (n-C16:0)  (cytosol)

79. Fatty-acid-CoA ligase (hexadecenoate transport via vectoral Co-A coupling)
   ATP [cytosol] + CoA [cytosol] + H+ [periplasm] + Hexadecenoate (n-C16:1) [periplasm] => AMP [cytosol] + H+ [cytosol] + Hexadecenoyl-CoA (n-C16:1CoA) [cytosol] + Diphosphate [cytosol]
   Genes: WP_008411013.1

80. Fatty-acid-CoA ligase (octadecanoate transport via vectoral Co-A coupling)
   ATP [cytosol] + CoA [cytosol] + H+ [periplasm] + Octadecanoate (n-C18:0) [periplasm] => AMP [cytosol] + H+ [cytosol] + Diphosphate [cytosol] + Stearoyl-CoA (n-C18:0CoA) [cytosol]
   Genes: WP_008411013.1

81. Fatty-acid-CoA thioesterase (octadecanoate), EC 3.1.2.2
   H2O + Stearoyl-CoA (n-C18:0CoA) => CoA + H+ + Octadecanoate (n-C18:0)  (cytosol)

82. Fatty-acid-CoA ligase (octadecenoate transport via vectoral Co-A coupling)
   ATP [cytosol] + CoA [cytosol] + H+ [periplasm] + Octadecenoate (n-C18:1) [periplasm] => AMP [cytosol] + H+ [cytosol] + Octadecenoyl-CoA (n-C18:1CoA) [cytosol] + Diphosphate [cytosol]
   Genes: WP_008411013.1

83. Fatty-acid-CoA ligase (hexanoate transport via vectoral Co-A coupling)
   ATP [cytosol] + CoA [cytosol] + H+ [periplasm] + Hexanoate (n-C6:0) [periplasm] => AMP [cytosol] + H+ [cytosol] + Hexanoyl-CoA (n-C6:0CoA) [cytosol] + Diphosphate [cytosol]
   Genes: WP_008411013.1

84. Fatty-acid-CoA thioesterase (hexanoate)
   H2O + Hexanoyl-CoA (n-C6:0CoA) => CoA + H+ + Hexanoate (n-C6:0)  (cytosol)

85. Fatty-acid-CoA ligase (octanoate transport via vectoral Co-A coupling)
   ATP [cytosol] + CoA [cytosol] + H+ [periplasm] + Octanoate (n-C8:0) [periplasm] => AMP [cytosol] + H+ [cytosol] + Octanoyl-CoA (n-C8:0CoA) [cytosol] + Diphosphate [cytosol]
   Genes: WP_008411013.1

86. Fatty-acid-CoA thioesterase (octanoate)
   H2O + Octanoyl-CoA (n-C8:0CoA) => CoA + H+ + Octanoate (n-C8:0)  (cytosol)

87. Glucosamine-1-phosphate N-acetyltransferase, EC 2.3.1.157
   Acetyl-CoA + D-Glucosamine 1-phosphate => N-Acetyl-D-glucosamine 1-phosphate + CoA + H+  (cytosol)
   Genes: WP_008412120.1

88. UDP-N-acetylglucosamine diphosphorylase, EC 2.7.7.23
   N-Acetyl-D-glucosamine 1-phosphate + H+ + UTP => Diphosphate + UDP-N-acetyl-D-glucosamine  (cytosol)
   Genes: WP_008412120.1

89. UDP-N-acetylglucosamine 1-carboxyvinyltransferase, EC 2.5.1.7
   Phosphoenolpyruvate + UDP-N-acetyl-D-glucosamine => Phosphate + UDP-N-acetyl-3-O-(1-carboxyvinyl)-D-glucosamine  (cytosol)
   Genes: WP_008411743.1 or WP_008412311.1 or WP_048817993.1

90. UDP-N-acetylenolpyruvoylglucosamine reductase, EC 1.3.1.98
   H+ + NADPH + UDP-N-acetyl-3-O-(1-carboxyvinyl)-D-glucosamine => NADP+ + UDP-N-acetylmuramate  (cytosol)
   Genes: WP_008412309.1

91. UDP-N-acetylmuramoyl-L-alanine synthetase, EC 6.3.2.8
   L-Alanine + ATP + UDP-N-acetylmuramate => ADP + H+ + Phosphate + UDP-N-acetylmuramoyl-L-alanine  (cytosol)
   Genes: WP_008412307.1

92. UDP-N-acetylmuramoyl-L-alanyl-D-glutamate synthetase, EC 6.3.2.9
   ATP + D-Glutamate + UDP-N-acetylmuramoyl-L-alanine => ADP + H+ + Phosphate + UDP-N-acetylmuramoyl-L-alanyl-D-glutamate  (cytosol)
   Genes: WP_008412302.1

93. UDP-N-acetylmuramoyl-L-alanyl-D-glutamyl-meso-2,6-diaminopimelate synthetase, EC 6.3.2.13
   Meso-2,6-Diaminoheptanedioate + ATP + UDP-N-acetylmuramoyl-L-alanyl-D-glutamate => ADP + H+ + Phosphate + UDP-N-acetylmuramoyl-L-alanyl-D-gamma-glutamyl-meso-2,6-diaminopimelate  (cytosol)
   Genes: WP_008413509.1 or WP_048818046.1

94. UTP-glucose-1-phosphate uridylyltransferase (irreversible), EC 2.7.7.9
   D-Glucose 1-phosphate + H+ + UTP => Diphosphate + UDPglucose  (cytosol)
   Genes: WP_008410546.1

95. GDP-mannose mannosyl hydrolase
   GDP-D-mannose + H2O => GDP + H+ + D-Mannose  (cytosol)

96. Glutamate racemase, EC 5.1.1.3
   D-Glutamate <=> L-Glutamate  (cytosol)
   Genes: WP_008412843.1

97. Murein D,D-carboxypeptidase (murein5p3p) (periplasm), EC 3.4.16.4
   H2O + Two linked disacharide pentapeptide and tripeptide murein units (uncrosslinked, middle of chain) => D-Alanine + Two linked disacharide tetrapeptide and tripeptide murein units (uncrosslinked, middle of chain)  (extracellular space)
   Genes: WP_008412667.1

98. Phosphoglucosamine mutase, EC 5.4.2.10
   D-Glucosamine 1-phosphate <=> D-Glucosamine 6-phosphate  (cytosol)
   Genes: WP_008410950.1

99. Undecaprenyl-diphosphatase
   H2O + Undecaprenyl diphosphate => H+ + Phosphate + Undecaprenyl phosphate  (cytosol)
   Genes: WP_008411437.1